# Chromatin organisation > post-translational histone modification > histone deacetylation > HD1 histone deacetylase family > class-I histone deacetylase activities

Organism: Lotus japonicus
Source: MapMan bin assignment (PLAZA 5.0)

Chromatin organisation > post-translational histone modification > histone deacetylation > HD1 histone deacetylase family > class-I histone deacetylase activities > HDA9-PWR deacetylation complex (4):
Lj5g0023323, Lj2g0025480, Lj2g0012944, Lj3g0006335

Chromatin organisation > post-translational histone modification > histone deacetylation > HD1 histone deacetylase family > class-I histone deacetylase activities > SNL-HDA19 histone deacetylase complex (12):
Lj5g0014818, Lj1g0024817, Lj2g0008338, Lj4g0011063, Lj1g0015866, Lj3g0004540, Lj4g0005788, Lj4g0011434, Lj2g0021309, Lj2g0011859, Lj1g0013621, Lj5g0003384

Chromatin organisation > post-translational histone modification > histone deacetylation > HD1 histone deacetylase family > class-I histone deacetylase activities > histone deacetylase (HDA8) (6):
- Lj3g0024965
- Lj1g0013621
- Lj4g0005788
- Lj3g0006335
- Lj4g0011063
- Lj1g0024817

Identifier: 12.3.2.1.1
Parent bin: Chromatin organisation > post-translational histone modification > histone deacetylation > HD1 histone deacetylase family
Child terms with annotated genes: Chromatin organisation > post-translational histone modification > histone deacetylation > HD1 histone deacetylase family > class-I histone deacetylase activities > HDA9-PWR deacetylation complex (4); Chromatin organisation > post-translational histone modification > histone deacetylation > HD1 histone deacetylase family > class-I histone deacetylase activities > SNL-HDA19 histone deacetylase complex (12); Chromatin organisation > post-translational histone modification > histone deacetylation > HD1 histone deacetylase family > class-I histone deacetylase activities > histone deacetylase (HDA8) (6)
